Organism: Salix purpurea
Source: PlantRegMap
Method: promoter motif matches that lie in conserved elements or pass the FunTFBS conservation filter

Targets with a functional binding site (FunTFBS) (6):
SapurV1A.0673s0060, SapurV1A.0384s0020, SapurV1A.0393s0080, SapurV1A.0027s0940, SapurV1A.1083s0100, SapurV1A.0497s0100

Targets with a motif in a conserved element (83):
SapurV1A.0290s0120, SapurV1A.0266s0130, SapurV1A.0322s0200, SapurV1A.1302s0010, SapurV1A.0750s0100, SapurV1A.0484s0110, SapurV1A.0486s0140, SapurV1A.2304s0030, SapurV1A.1157s0060, SapurV1A.3333s0010, SapurV1A.0573s0050, SapurV1A.0598s0030, SapurV1A.0050s0500, SapurV1A.0350s0200, SapurV1A.0283s0020, SapurV1A.0021s0410, SapurV1A.2952s0020, SapurV1A.0274s0240, SapurV1A.0754s0130, SapurV1A.0697s0130, SapurV1A.0319s0120, SapurV1A.0081s0190, SapurV1A.0114s0430, SapurV1A.0453s0180, SapurV1A.0098s0100,
SapurV1A.0050s0250, SapurV1A.0054s0640, SapurV1A.0151s0120, SapurV1A.0231s0250, SapurV1A.0311s0060, SapurV1A.0596s0070, SapurV1A.0283s0030, SapurV1A.2512s0010, SapurV1A.2528s0010, SapurV1A.3740s0010, SapurV1A.0195s0320, SapurV1A.0511s0150, SapurV1A.0230s0060, SapurV1A.1189s0060, SapurV1A.0010s0490, SapurV1A.3800s0010, SapurV1A.2588s0020, SapurV1A.0261s0130, SapurV1A.1531s0040, SapurV1A.0004s1280, SapurV1A.0533s0270, SapurV1A.0198s0310, SapurV1A.0400s0030, SapurV1A.0290s0230, SapurV1A.0651s0050,
SapurV1A.0042s0350, SapurV1A.0006s1490, SapurV1A.0338s0180, SapurV1A.2362s0030, SapurV1A.0522s0100, SapurV1A.0474s0250, SapurV1A.0011s0350, SapurV1A.0001s1530, SapurV1A.0247s0130, SapurV1A.0094s0340, SapurV1A.0163s0410, SapurV1A.0431s0110, SapurV1A.3403s0010, SapurV1A.0295s0420, SapurV1A.0131s0060, SapurV1A.0428s0160, SapurV1A.0001s1930, SapurV1A.3598s0010, SapurV1A.0428s0150, SapurV1A.2350s0020, SapurV1A.0615s0060, SapurV1A.1368s0080, SapurV1A.0021s0870, SapurV1A.0016s0870, SapurV1A.0400s0240,
SapurV1A.0124s0320, SapurV1A.0311s0030, SapurV1A.0363s0020, SapurV1A.0615s0070, SapurV1A.0010s0480, SapurV1A.0028s0140, SapurV1A.4399s0010, SapurV1A.0350s0220

Regulon: SapurV1A.0179s0040 targets
